One subsystem of Chlorella Ohadii GEM (fayazsoleymani/c_ohadii_GEM), a genome-scale metabolic model of Chlorella ohadii: 3 reactions and 8 genes.

1. protoporphyrinogen IX oxidase;protoporphyrinogen oxidase, EC 1.3.3.4
   3 oxygen + protoporphyrinogen IX → protoporphyrin IX + 3 hydrogen peroxide  (chloroplast)
   Genes: KAI7846431.1 or KAI7846430.1

2. uroporphyrinogen decarboxylase;uroporphyrinogen-III decarboxylase;uroporphyrinogen III decarboxylase, EC 4.1.1.37
   4 H+ + uroporphyrinogen-III → 4 CO2 + coproporphyrinogen III  (thylakoidPlastid)
   Genes: KAI7842067.1 or KAI7842066.1 or KAI7840333.1

3. coproporphyrinogen III oxidase;coproporphyrinogen-III oxidase_thylakoidPlastid, EC 1.3.3.3
   2 H+ + oxygen + coproporphyrinogen III → 2 H2O + 2 CO2 + protoporphyrinogen IX  (thylakoidPlastid)
   Genes: KAI7837822.1 or KAI7840864.1 or KAI7842332.1

Subsystem: superpathway of heme b biosynthesis from uroporphyrinogen-III